Upstream protein: Pbp2
Organism: Mus musculus (translated from human by orthology)
Modification: phosphorylation
Evidence: text mining, prediction, high-throughput screens or automatic expansion of pathway diagrams; not curated as such by hand; the effect may be indirect

Proteins and sites reported downstream:
- Mapt: Ser491 [Sparser; PMID 11696419]
- Raf1: Ser338 [REACH; PMID 23416466]